5-phospho-alpha-D-ribose 1-diphosphate biosynthesis in Craterilacuibacter sinensis

Class: Metabolic intermediate biosynthesis. Proteins placed by automatic annotation (unreviewed entries).

Sub-pathway: 5-phospho-alpha-D-ribose 1-diphosphate from D-ribose 5-phosphate (route I)
Step 1 of 1: ribose-phosphate diphosphokinase (EC 2.7.6.1). Genes: prs (GQF02_12250, A0A845BR85)
  D-ribose 5-phosphate + ATP = 5-phospho-alpha-D-ribose 1-diphosphate + AMP + H(+) [RHEA:15609]
